Organism: Syntrophobotulus glycolicus DSM 8271. Proteins placed by automatic annotation (unreviewed entries).

Sub-pathway: 4-methyl-5-(2-phosphoethyl)-thiazole from 5-(2-hydroxyethyl)-4-methylthiazole
Step 1 of 1: hydroxyethylthiazole kinase (EC 2.7.1.50). Genes: thiM (Sgly_2387, F0SUV8), thiM (Sgly_1325, F0SVS6)
  5-(2-hydroxyethyl)-4-methylthiazole + ATP = 4-methyl-5-(2-phosphooxyethyl)-thiazole + ADP + H(+) [RHEA:24212]

Sub-pathway: thiamine phosphate from 4-amino-2-methyl-5-diphosphomethylpyrimidine and 4-methyl-5-(2-phosphoethyl)-thiazole
Step 1 of 1: thiamine phosphate synthase (EC 2.5.1.3). Genes: thiE (Sgly_2388, F0SUV9)
  4-methyl-5-(2-phosphooxyethyl)-thiazole + 4-amino-2-methyl-5-(diphosphooxymethyl)pyrimidine + H(+) = thiamine phosphate + diphosphate [RHEA:22328]
  2-[(2R,5Z)-2-carboxy-4-methylthiazol-5(2H)-ylidene]ethyl phosphate + 4-amino-2-methyl-5-(diphosphooxymethyl)pyrimidine + 2 H(+) = thiamine phosphate + CO2 + diphosphate [RHEA:47844]
  2-(2-carboxy-4-methylthiazol-5-yl)ethyl phosphate + 4-amino-2-methyl-5-(diphosphooxymethyl)pyrimidine + 2 H(+) = thiamine phosphate + CO2 + diphosphate [RHEA:47848]
Step 1 of 1: thiamine phosphate synthase (EC 2.5.1.3). Genes: thiE (Sgly_1655, F0SYB8)
  2-(2-carboxy-4-methylthiazol-5-yl)ethyl phosphate + 4-amino-2-methyl-5-(diphosphooxymethyl)pyrimidine + 2 H(+) = thiamine phosphate + CO2 + diphosphate [RHEA:47848]
  2-[(2R,5Z)-2-carboxy-4-methylthiazol-5(2H)-ylidene]ethyl phosphate + 4-amino-2-methyl-5-(diphosphooxymethyl)pyrimidine + 2 H(+) = thiamine phosphate + CO2 + diphosphate [RHEA:47844]
  4-methyl-5-(2-phosphooxyethyl)-thiazole + 4-amino-2-methyl-5-(diphosphooxymethyl)pyrimidine + H(+) = thiamine phosphate + diphosphate [RHEA:22328]

Not placed at a step:
Member: phosphomethylpyrimidine synthase (EC 4.1.99.17). Genes: thiC (Sgly_1656, F0SYB9)
  5-amino-1-(5-phospho-beta-D-ribosyl)imidazole + S-adenosyl-L-methionine = 4-amino-2-methyl-5-(phosphooxymethyl)pyrimidine + CO + 5'-deoxyadenosine + formate + L-methionine + 3 H(+) [RHEA:24840]
Member: thiazole synthase (EC 2.8.1.10). Genes: thiG (Sgly_1653, F0SYB6)
  [ThiS sulfur-carrier protein]-C-terminal-Gly-aminoethanethioate + 2-iminoacetate + 1-deoxy-D-xylulose 5-phosphate = [ThiS sulfur-carrier protein]-C-terminal Gly-Gly + 2-[(2R,5Z)-2-carboxy-4-methylthiazol-5(2H)-ylidene]ethyl phosphate + 2 H2O + H(+) [RHEA:26297]

Pathway: thiamine diphosphate biosynthesis (cofactor biosynthesis) in Syntrophobotulus glycolicus DSM 8271.
